XMP biosynthesis via salvage pathway in Dongia mobilis

Class: Purine metabolism. Proteins placed by automatic annotation (unreviewed entries).

Sub-pathway: XMP from xanthine
Step 1 of 1: xanthine phosphoribosyltransferase (EC 2.4.2.22); hypoxanthine phosphoribosyltransferase (EC 2.4.2.8). Genes: gpt (A8950_1122, A0A4R6WWY0)
  XMP + diphosphate = xanthine + 5-phospho-alpha-D-ribose 1-diphosphate [RHEA:10800]
  GMP + diphosphate = guanine + 5-phospho-alpha-D-ribose 1-diphosphate [RHEA:25424]
  IMP + diphosphate = hypoxanthine + 5-phospho-alpha-D-ribose 1-diphosphate [RHEA:17973]
